One subsystem of 61621 (GEMsforTrophicLevels), a genome-scale metabolic model of Rhinopithecus bieti: 6 reactions and 11 genes.

reaction | equation | compartment | EC | gene rule | PMID
HMR_6509 | FAD + H2O => AMP + FMN + 2 H+ | cytosol | 3.6.1.9, 3.6.1.18 | ENPP3 or ENPP1 | 11579996, 11946484, 1315502, 5636362, 8881717, 9211338
HMR_6507 | FMN + H2O => Pi + riboflavin | cytosol | 3.1.3.2 | ACP4 or ACP7 or ACP6 or PXYLP1 or ACP3 or ACP5 | 12623014, 14630025
HMR_6506 | ATP + riboflavin => ADP + FMN + H+ | cytosol | 2.7.1.26 | RFK | 12623014, 14630025
HMR_6508 | ATP + FMN + H+ => FAD + PPi | cytosol | 2.7.7.2 | FLAD1 | 16643857, 2157358, 6298797
HMR_6510 | FAD + H+ + NADH => FADH2 + NAD+ | cytosol | 1.5.1.38 | - | 10620517
HMR_6511 | FAD + H+ + NADPH => FADH2 + NADP+ | cytosol | 1.5.1.30 | BLVRB | 10620517

Subsystem: Riboflavin metabolism